L-proline degradation into L-glutamate in Geobacter metallireducens GS-15

Class: Amino-acid degradation. Proteins placed by automatic annotation (unreviewed entries).

Sub-pathway: L-glutamate from L-proline
Step 2 of 2: L-glutamate gamma-semialdehyde dehydrogenase (EC 1.2.1.88). Genes: putA (Gmet_3512, Q39PV7)
  L-glutamate 5-semialdehyde + NAD(+) + H2O = L-glutamate + NADH + 2 H(+) [RHEA:30235]
